Glycine, serine and threonine metabolism - Fusobacterium watanabei
KEGG pathway fwt00260
Organism: Fusobacterium watanabei (Prokaryotes > Bacteria > Fusobacteriota > Fusobacterium)
Projected from a reference pathway through KEGG orthologs, so not all of it need apply to this organism.
Only part of this genome's gene assignments is listed here.
Class: Metabolism > Amino acid metabolism

[Reactions]
  L-Serine => Pyruvate. L-Serine <=> Pyruvate + Ammonia (R00220, EC 4.3.1.19). Catalysed by threonine dehydratase: ilvA (CCUG74246_00165).
  L-Threonine <=> Glycine. L-Threonine <=> Glycine + Acetaldehyde (R00751, EC 4.1.2.48). Catalysed by threonine aldolase: gLY1 (CCUG74246_07020).
  Glycine <=> L-Allothreonine. L-Allothreonine <=> Glycine + Acetaldehyde (R06171, EC 4.1.2.48). Catalysed by threonine aldolase: gLY1.
  L-Threonine => 2-Oxobutanoate. L-Threonine <=> 2-Oxobutanoate + Ammonia (R00996, EC 4.3.1.19). Catalysed by threonine dehydratase: ilvA.
